Phytohormone action > gibberellin > transport > multi-functional transporter (NPF3.1)
Lactuca sativa, MapMan bin assignment (PLAZA 5.0)

Identifier: 11.6.4.1
Parent bin: Phytohormone action > gibberellin > transport

Genes assigned to this bin (2):
- Lsat_1_v5_gn_4_18400
- Lsat_1_v5_gn_8_39080
